Organism: Rattus norvegicus (translated from human by orthology)
Evidence: text mining, prediction, high-throughput screens or automatic expansion of pathway diagrams; not curated as such by hand

Text-mined or predicted regulation:
1. Transcription factors without a cited paper, each regulates transcription of [this gene product]: A0A8I5ZMQ8, E2f4, Egr1, Ets1, Fos, Foxa1, Gata3, Hnf4a, Mitf, Runx1, Tal1, Tfap2c [PAZAR, DoRothEA confidence D]; Hes1 [ReMap, DoRothEA confidence D]

Target: Mcur1
Identifier: D3ZEJ2